Caprolactam degradation in Acyrthosiphon pisum
Subsystem of Path2Models BMID000000140327, a genome-scale metabolic model of Acyrthosiphon pisum. It holds 2 reactions and 3 genes.
The model assigns no subsystems; reactions are grouped by the KEGG pathway of their KEGG reaction, so a group may be only a fragment of its pathway. Arrows are two-way because the pipeline did not curate directions.

1. (3S)-3-hydroxyacyl-CoA hydro-lyase, EC 4.2.1.17
   H2O + 2,3-didehydroadipoyl-CoA <-> 3-hydroxyadipyl-CoA  (intracellular)
   Genes: Echs1 or Mtpalpha

2. (S)-3-hydroxyacyl-CoA:NAD+ oxidoreductase, EC 1.1.1.157, 1.1.1.35
   H(+) + NADH(2-) + 3-oxoadipyl-CoA(5-) <-> 3-hydroxyadipyl-CoA + NAD(+)  (intracellular)
   Genes: Hadh

Genes: Echs1, Mtpalpha, Hadh